Phospholipid metabolism in Thermoflavimicrobium daqui

Class: Lipid metabolism. Proteins placed by automatic annotation (unreviewed entries).

Member: acyl phosphate:glycerol-3-phosphate acyltransferase (EC 2.3.1.275). Genes: plsY (DL897_13325, A0A364K2J3)
  an acyl phosphate + sn-glycerol 3-phosphate = a 1-acyl-sn-glycero-3-phosphate + phosphate [RHEA:34075]
Member: phosphate acyltransferase (EC 2.3.1.274). Genes: plsX (DL897_03860, A0A364K774)
  a fatty acyl-[ACP] + phosphate = an acyl phosphate + holo-[ACP] [RHEA:42292]
